Organism: Candidatus Entotheonella gemina. Proteins placed by automatic annotation (unreviewed entries).

Member: 6-carboxytetrahydropterin synthase (EC 4.1.2.50). Genes: ETSY2_19010 (W4M913)
  7,8-dihydroneopterin 3'-triphosphate + H2O = 6-carboxy-5,6,7,8-tetrahydropterin + triphosphate + acetaldehyde + 2 H(+) [RHEA:27966]

Pathway: 7-cyano-7-deazaguanine biosynthesis (purine metabolism) in Candidatus Entotheonella gemina.
